EMBL GEMs Geobacillus icigianus G1w1: Valine, leucine, and isoleucine metabolism
Organism: Geobacillus icigianus G1w1
19 reactions and 15 genes.
The model file names no subsystems; reactions are grouped by the subsystem or pathway that their identifiers have in BiGG, VMH, KEGG or MetaCyc, so a group may be only a fragment of its pathway.

reaction | equation | compartment | EC | gene rule | PMID
3HBCOAHL: 3-hydroxyisobutyryl-CoA hydrolase | H2O + (S)-3-Hydroxyisobutyryl-CoA -> CoA + H+ + 3-Hydroxy-2-methylpropanoate | cytosol | 3.1.2.4 | - | -
ACLS: Acetolactate synthase | H+ + 2 Pyruvate -> (S)-2-Acetolactate + CO2 | cytosol | 2.2.1.6 | WP_033020304.1 and WP_033020306.1 | -
KARA1: Ketol-acid reductoisomerase (2,3-dihydroxy-3-methylbutanoate) | (R)-2,3-Dihydroxy-3-methylbutanoate + NADP+ <-> (S)-2-Acetolactate + H+ + NADPH | cytosol | 1.1.1.86 | WP_033020302.1 | -
ACOADH2: Acyl CoA dehydrogenase  isobutyryl CoA | O2 + 2 Isobutyryl-CoA -> 2 H2O + 2 2-Methylprop-2-enoyl-CoA | cytosol | 1.3.99.2 | WP_014196857.1 or WP_033018551.1 or WP_033019925.1 | -
DHAD1: Dihydroxy-acid dehydratase (2,3-dihydroxy-3-methylbutanoate) | (R)-2,3-Dihydroxy-3-methylbutanoate -> 3-Methyl-2-oxobutanoate + H2O | cytosol | 4.2.1.9 | WP_033019062.1 | -
IPPS: 2-isopropylmalate synthase | 3-Methyl-2-oxobutanoate + Acetyl-CoA + H2O -> 3-Carboxy-3-hydroxy-4-methylpentanoate + CoA + H+ | cytosol | 2.3.3.13 | WP_033020300.1 | -
IPPMIb: 2-isopropylmalate hydratase | 2-Isopropylmaleate + H2O <-> 3-Carboxy-3-hydroxy-4-methylpentanoate | cytosol | 4.2.1.33 | WP_011232131.1 and WP_020278135.1 | -
VALDHr: Valine dehydrogenase | H2O + NAD+ + L-Valine <-> 3-Methyl-2-oxobutanoate + H+ + NADH + Ammonium | cytosol | 1.4.1.23, 1.4.1.9 | WP_033009431.1 | -
VALTA: Valine transaminase | 2-Oxoglutarate + L-Valine <-> 3-Methyl-2-oxobutanoate + L-Glutamate | cytosol | 2.6.1.6 | WP_033020308.1 | -
ILETA: Isoleucine transaminase | 2-Oxoglutarate + L-Isoleucine <-> (S)-3-Methyl-2-oxopentanoate + L-Glutamate | cytosol | 2.6.1.42 | WP_033020308.1 | -
LEUTA: Leucine transaminase | 2-Oxoglutarate + L-Leucine <-> 4-Methyl-2-oxopentanoate + L-Glutamate | cytosol | 2.6.1.67 | WP_033020308.1 | -
LLEUDr: L leucine dehydrogenase | H2O + L-Leucine + NAD+ <-> 4-Methyl-2-oxopentanoate + H+ + NADH + Ammonium | cytosol | 1.4.1.9 | WP_033009431.1 | -
IPMD: 3-isopropylmalate dehydrogenase | 3-Carboxy-2-hydroxy-4-methylpentanoate + NAD+ -> 3-Carboxy-4-methyl-2-oxopentanoate + H+ + NADH | cytosol | 1.1.1.85 | WP_033020299.1 | -
OMCDC: 2-Oxo-4-methyl-3-carboxypentanoate decarboxylation | 3-Carboxy-4-methyl-2-oxopentanoate + H+ -> 4-Methyl-2-oxopentanoate + CO2 | cytosol | 1.1.1.85 | none (spontaneous) | -
IPPMIa: 3-isopropylmalate dehydratase | 3-Carboxy-2-hydroxy-4-methylpentanoate <-> 2-Isopropylmaleate + H2O | cytosol | 4.2.1.33 | WP_011232131.1 and WP_020278135.1 | -
THRD_L: L-threonine deaminase | L-Threonine -> 2-Oxobutanoate + Ammonium | cytosol | 4.3.1.19 | WP_033019960.1 or WP_033020793.1 | -
ACHBS: 2-aceto-2-hydroxybutanoate synthase | 2-Oxobutanoate + H+ + Pyruvate -> (S)-2-Aceto-2-hydroxybutanoate + CO2 | cytosol | 2.2.1.6 | WP_033020304.1 and WP_033020306.1 | -
KARA2: Ketol-acid reductoisomerase (2-Acetolactate) | (S)-2-Aceto-2-hydroxybutanoate + H+ + NADPH <-> (R)-2,3-Dihydroxy-3-methylpentanoate + NADP+ | cytosol | 1.1.1.86 | WP_033020302.1 | -
DHAD2: Dihydroxy-acid dehydratase (2,3-dihydroxy-3-methylpentanoate) | (R)-2,3-Dihydroxy-3-methylpentanoate -> (S)-3-Methyl-2-oxopentanoate + H2O | cytosol | 4.2.1.9 | WP_033019062.1 | -

Genes: WP_033020304.1, WP_033020306.1, WP_014196857.1, WP_033018551.1, WP_033019925.1, WP_033019062.1, WP_033020308.1, WP_033020299.1, WP_011232131.1, WP_020278135.1, WP_033020300.1, WP_033020302.1, WP_033009431.1, WP_033019960.1, WP_033020793.1